Organism: Alteromonas pelagimontana. Proteins placed by automatic annotation (unreviewed entries).

Sub-pathway: UMP from uracil
Step 1 of 1: uracil phosphoribosyltransferase (EC 2.4.2.9). Genes: upp (CA267_014835, A0A6M4MFQ5)
  UMP + diphosphate = 5-phospho-alpha-D-ribose 1-diphosphate + uracil [RHEA:13017]

Sub-pathway: UMP from uridine
Step 1 of 1: uridine/cytidine kinase (EC 2.7.1.48). Genes: udk (CA267_012685, A0A6M4MHA9)
  cytidine + ATP = CMP + ADP + H(+) [RHEA:24674]
  uridine + ATP = UMP + ADP + H(+) [RHEA:16825]

Pathway: UMP biosynthesis via salvage pathway (pyrimidine metabolism) in Alteromonas pelagimontana.
